Clusters of the STRING functional association network
Organism: Eucalyptus grandis

Porphyrin and chlorophyll metabolism: EUGRSUZ_H00112, EUGRSUZ_H03771, EUGRSUZ_G02650, EUGRSUZ_F01098, EUGRSUZ_F02776, EUGRSUZ_F03791, EUGRSUZ_F03846, EUGRSUZ_E00514, EUGRSUZ_C01035, EUGRSUZ_B01021, EUGRSUZ_B01023, EUGRSUZ_B01022, EUGRSUZ_A01801, EUGRSUZ_A02177
Chlorophyllase, and Chlorophyll(ide) b reductase activity: EUGRSUZ_H00112, EUGRSUZ_G02650, EUGRSUZ_F03791, EUGRSUZ_C01035, EUGRSUZ_B01021, EUGRSUZ_B01023, EUGRSUZ_B01022
Mixed, incl. CGLD27-like, and Magnesium-protoporphyrin IX monomethyl ester (oxidative) cyclase activity: EUGRSUZ_L00742, EUGRSUZ_K02848, EUGRSUZ_H00371, EUGRSUZ_H00998, EUGRSUZ_C03046
Tryptophan catabolism, and Alpha/beta hydrolase fold: EUGRSUZ_L02174, A0A058ZTP2, A0A058ZTW1, A0A058ZUT5, EUGRSUZ_J01051, EUGRSUZ_J01050, EUGRSUZ_J01049, EUGRSUZ_J02561, EUGRSUZ_I00264, EUGRSUZ_I00271, EUGRSUZ_I00273, EUGRSUZ_I00263, EUGRSUZ_I00275, EUGRSUZ_I00262, EUGRSUZ_I00274, EUGRSUZ_I01163, EUGRSUZ_I01437, EUGRSUZ_I01442, EUGRSUZ_I01443, EUGRSUZ_I01449, EUGRSUZ_I01444, EUGRSUZ_I01436, EUGRSUZ_I01441, EUGRSUZ_I01440, EUGRSUZ_I01445, EUGRSUZ_H03554, EUGRSUZ_H03555, EUGRSUZ_H05008, EUGRSUZ_G01472, EUGRSUZ_G03202, EUGRSUZ_F00245, EUGRSUZ_F00250, EUGRSUZ_F00248, EUGRSUZ_F04098, EUGRSUZ_E02952, EUGRSUZ_E02953, EUGRSUZ_E03412, EUGRSUZ_E03417, A0A059C8V1, EUGRSUZ_E03411, EUGRSUZ_E03421, A0A059C9Q2, EUGRSUZ_E03420, EUGRSUZ_D02121, EUGRSUZ_D02120, EUGRSUZ_C01748, EUGRSUZ_C02826, EUGRSUZ_C02825, EUGRSUZ_C02820, EUGRSUZ_C02829, EUGRSUZ_C02823, EUGRSUZ_C02822, EUGRSUZ_B03228, A0A059DIV2, EUGRSUZ_A02853, EUGRSUZ_A02855, EUGRSUZ_A02852
Tryptophan catabolism, and Alpha/beta hydrolase fold: EUGRSUZ_L02174, A0A058ZTP2, A0A058ZTW1, A0A058ZUT5, EUGRSUZ_J01050, EUGRSUZ_J01049, EUGRSUZ_J02561, EUGRSUZ_I00264, EUGRSUZ_I00271, EUGRSUZ_I00273, EUGRSUZ_I00263, EUGRSUZ_I00275, EUGRSUZ_I00262, EUGRSUZ_I00274, EUGRSUZ_I01437, EUGRSUZ_I01442, EUGRSUZ_I01449, EUGRSUZ_I01444, EUGRSUZ_I01436, EUGRSUZ_I01441, EUGRSUZ_I01440, EUGRSUZ_I01445, EUGRSUZ_H03554, EUGRSUZ_H05008, EUGRSUZ_G01472, EUGRSUZ_G03202, EUGRSUZ_F00245, EUGRSUZ_F00250, EUGRSUZ_F00248, EUGRSUZ_F04098, EUGRSUZ_E02952, EUGRSUZ_E02953, EUGRSUZ_E03412, EUGRSUZ_E03417, A0A059C8V1, EUGRSUZ_E03411, EUGRSUZ_E03421, A0A059C9Q2, EUGRSUZ_E03420, EUGRSUZ_D02121, EUGRSUZ_D02120, EUGRSUZ_C01748, EUGRSUZ_C02826, EUGRSUZ_C02825, EUGRSUZ_C02820, EUGRSUZ_C02829, EUGRSUZ_C02823, EUGRSUZ_C02822, EUGRSUZ_B03228, A0A059DIV2, EUGRSUZ_A02853, EUGRSUZ_A02855
Tryptophan catabolism, and Putative cyclase: EUGRSUZ_L02174, A0A058ZTP2, A0A058ZTW1, A0A058ZUT5, EUGRSUZ_J01049, EUGRSUZ_J02561, EUGRSUZ_I00264, EUGRSUZ_I00273, EUGRSUZ_I00263, EUGRSUZ_I00275, EUGRSUZ_I00262, EUGRSUZ_I00274, EUGRSUZ_I01437, EUGRSUZ_I01442, EUGRSUZ_I01449, EUGRSUZ_I01444, EUGRSUZ_I01436, EUGRSUZ_I01441, EUGRSUZ_I01440, EUGRSUZ_I01445, EUGRSUZ_H05008, EUGRSUZ_G01472, EUGRSUZ_G03202, EUGRSUZ_F00248, EUGRSUZ_F04098, EUGRSUZ_E02952, EUGRSUZ_E02953, EUGRSUZ_E03412, EUGRSUZ_E03417, A0A059C8V1, EUGRSUZ_E03411, EUGRSUZ_E03421, A0A059C9Q2, EUGRSUZ_E03420, EUGRSUZ_D02121, EUGRSUZ_D02120, EUGRSUZ_C01748, EUGRSUZ_C02826, EUGRSUZ_C02825, EUGRSUZ_C02820, EUGRSUZ_C02829, EUGRSUZ_C02823, EUGRSUZ_C02822, EUGRSUZ_B03228, A0A059DIV2, EUGRSUZ_A02855
Tryptophan catabolism: EUGRSUZ_L02174, A0A058ZTP2, A0A058ZTW1, A0A058ZUT5, EUGRSUZ_J02561, EUGRSUZ_I00264, EUGRSUZ_I00273, EUGRSUZ_I00263, EUGRSUZ_I00275, EUGRSUZ_I00262, EUGRSUZ_I00274, EUGRSUZ_I01437, EUGRSUZ_I01442, EUGRSUZ_I01449, EUGRSUZ_I01444, EUGRSUZ_I01436, EUGRSUZ_I01441, EUGRSUZ_I01440, EUGRSUZ_I01445, EUGRSUZ_H05008, EUGRSUZ_F04098, EUGRSUZ_E02952, EUGRSUZ_E02953, EUGRSUZ_E03412, EUGRSUZ_E03417, A0A059C8V1, EUGRSUZ_E03411, EUGRSUZ_E03421, A0A059C9Q2, EUGRSUZ_E03420, EUGRSUZ_D02121, EUGRSUZ_D02120, EUGRSUZ_C02826, EUGRSUZ_C02825, EUGRSUZ_C02820, EUGRSUZ_C02829, EUGRSUZ_C02823, EUGRSUZ_C02822
Tryptophan catabolism: EUGRSUZ_L02174, A0A058ZTP2, A0A058ZTW1, A0A058ZUT5, EUGRSUZ_I00264, EUGRSUZ_I00273, EUGRSUZ_I00263, EUGRSUZ_I00275, EUGRSUZ_I00262, EUGRSUZ_I00274, EUGRSUZ_I01437, EUGRSUZ_I01441, EUGRSUZ_I01440, EUGRSUZ_I01445, EUGRSUZ_H05008, EUGRSUZ_F04098, EUGRSUZ_E02952, EUGRSUZ_E02953, EUGRSUZ_E03417, EUGRSUZ_E03421, EUGRSUZ_D02120, EUGRSUZ_C02826, EUGRSUZ_C02825, EUGRSUZ_C02820, EUGRSUZ_C02829, EUGRSUZ_C02823, EUGRSUZ_C02822
Tryptophan catabolism: EUGRSUZ_L02174, A0A058ZTP2, A0A058ZTW1, A0A058ZUT5, EUGRSUZ_I00264, EUGRSUZ_I00262, EUGRSUZ_I01437, EUGRSUZ_I01441, EUGRSUZ_I01440, EUGRSUZ_I01445, EUGRSUZ_H05008, EUGRSUZ_F04098, EUGRSUZ_E02952, EUGRSUZ_E02953, EUGRSUZ_E03417, EUGRSUZ_E03421, EUGRSUZ_D02120, EUGRSUZ_C02826, EUGRSUZ_C02829, EUGRSUZ_C02823, EUGRSUZ_C02822
FAD-binding domain: EUGRSUZ_I00262, EUGRSUZ_I01440, EUGRSUZ_F04098, EUGRSUZ_E02953, EUGRSUZ_E03417, EUGRSUZ_E03421, EUGRSUZ_D02120, EUGRSUZ_C02829, EUGRSUZ_C02823, EUGRSUZ_C02822
Putative cyclase, and FAD dependent oxidoreductase: EUGRSUZ_I01440, EUGRSUZ_E02953, EUGRSUZ_E03417, EUGRSUZ_D02120, EUGRSUZ_C02829
Translation release factor complex, and Possible Fer4-like domain in RNase L inhibitor, RLI: EUGRSUZ_K02259, EUGRSUZ_J01695, EUGRSUZ_I01561, EUGRSUZ_H05056, EUGRSUZ_D02563, EUGRSUZ_B00852
Putative cyclase, and Tryptophan catabolism: EUGRSUZ_L02174, A0A058ZTP2, A0A058ZUT5, EUGRSUZ_I01441, EUGRSUZ_E02952
Monooxygenase/2-heptyl-3-hydroxy-4(1H)-quinolone synthase: EUGRSUZ_E03412, A0A059C8V1, EUGRSUZ_E03411, A0A059C9Q2, EUGRSUZ_E03420
Alpha/beta hydrolase fold: EUGRSUZ_G03202, EUGRSUZ_F00248, EUGRSUZ_C01748, EUGRSUZ_B03228, A0A059DIV2, EUGRSUZ_A02855
Alpha/beta hydrolase fold: EUGRSUZ_I00033, EUGRSUZ_I00265, A0A059BC58, EUGRSUZ_G01468, EUGRSUZ_D02432
Mixed, incl. CO/COL/TOC1, conserved site, and Carboxylesterase family: EUGRSUZ_G01474, EUGRSUZ_G01469, EUGRSUZ_G01954, EUGRSUZ_G02116, EUGRSUZ_G03030, A0A059BSE3, EUGRSUZ_E00277, EUGRSUZ_E00047, EUGRSUZ_E02416, EUGRSUZ_C00753, EUGRSUZ_C03788, EUGRSUZ_B03545
CO/COL/TOC1, conserved site, and Ninja family: EUGRSUZ_G01954, EUGRSUZ_G03030, EUGRSUZ_E00047, EUGRSUZ_E02416, EUGRSUZ_C00753, EUGRSUZ_C03788, EUGRSUZ_B03545
Flavin monooxygenase-like, and Amidase activity: EUGRSUZ_L01045, EUGRSUZ_L00639, EUGRSUZ_L01044, EUGRSUZ_L00638, A0A058ZW79, EUGRSUZ_K03434, EUGRSUZ_K03435, EUGRSUZ_K03436, EUGRSUZ_K03581, EUGRSUZ_J01047, EUGRSUZ_J02579, EUGRSUZ_J02635, EUGRSUZ_J02629, EUGRSUZ_I01380, EUGRSUZ_I01385, EUGRSUZ_I01381, EUGRSUZ_I01386, EUGRSUZ_I01383, EUGRSUZ_I01388, EUGRSUZ_I02177, EUGRSUZ_I02659, EUGRSUZ_H00831, EUGRSUZ_H01211, EUGRSUZ_H02874, EUGRSUZ_G00316, EUGRSUZ_G01482, EUGRSUZ_G01840, EUGRSUZ_G01843, EUGRSUZ_G01845, EUGRSUZ_F01767, EUGRSUZ_F01759, EUGRSUZ_F02758, EUGRSUZ_E00455, EUGRSUZ_E00454, EUGRSUZ_E00456, EUGRSUZ_D02483, EUGRSUZ_D02484, EUGRSUZ_D02486, EUGRSUZ_D02485, EUGRSUZ_C00446, EUGRSUZ_C00445, EUGRSUZ_C00748, EUGRSUZ_C00775, EUGRSUZ_C01042, EUGRSUZ_C01808, EUGRSUZ_C02837, EUGRSUZ_C02888, EUGRSUZ_C03288, EUGRSUZ_B00562, EUGRSUZ_B00559, EUGRSUZ_B01994, EUGRSUZ_B02009, EUGRSUZ_B02006, EUGRSUZ_B01996, EUGRSUZ_B02005, EUGRSUZ_A00896, EUGRSUZ_A02943, EUGRSUZ_A02948
Flavin monooxygenase-like, and Amidase activity: EUGRSUZ_L01045, EUGRSUZ_L00639, EUGRSUZ_L01044, EUGRSUZ_L00638, A0A058ZW79, EUGRSUZ_K03434, EUGRSUZ_K03435, EUGRSUZ_K03436, EUGRSUZ_K03581, EUGRSUZ_J02579, EUGRSUZ_I01380, EUGRSUZ_I01385, EUGRSUZ_I01381, EUGRSUZ_I01386, EUGRSUZ_I01383, EUGRSUZ_I01388, EUGRSUZ_I02177, EUGRSUZ_I02659, EUGRSUZ_H00831, EUGRSUZ_H01211, EUGRSUZ_H02874, EUGRSUZ_G00316, EUGRSUZ_G01840, EUGRSUZ_G01843, EUGRSUZ_G01845, EUGRSUZ_F01767, EUGRSUZ_F01759, EUGRSUZ_F02758, EUGRSUZ_E00455, EUGRSUZ_E00454, EUGRSUZ_E00456, EUGRSUZ_D02483, EUGRSUZ_D02484, EUGRSUZ_D02486, EUGRSUZ_D02485, EUGRSUZ_C00446, EUGRSUZ_C00445, EUGRSUZ_C00748, EUGRSUZ_C00775, EUGRSUZ_C01042, EUGRSUZ_C01808, EUGRSUZ_C02837, EUGRSUZ_C02888, EUGRSUZ_C03288, EUGRSUZ_B00562, EUGRSUZ_B00559, EUGRSUZ_B01994, EUGRSUZ_B02009, EUGRSUZ_B02006, EUGRSUZ_B01996, EUGRSUZ_B02005, EUGRSUZ_A02943, EUGRSUZ_A02948
Flavin monooxygenase-like, and Amidase activity: EUGRSUZ_L01045, EUGRSUZ_L00639, EUGRSUZ_L01044, EUGRSUZ_L00638, A0A058ZW79, EUGRSUZ_K03435, EUGRSUZ_K03436, EUGRSUZ_K03581, EUGRSUZ_J02579, EUGRSUZ_I01380, EUGRSUZ_I01385, EUGRSUZ_I01381, EUGRSUZ_I01386, EUGRSUZ_I01383, EUGRSUZ_I01388, EUGRSUZ_I02177, EUGRSUZ_H00831, EUGRSUZ_H01211, EUGRSUZ_H02874, EUGRSUZ_G00316, EUGRSUZ_G01840, EUGRSUZ_F01759, EUGRSUZ_F02758, EUGRSUZ_D02483, EUGRSUZ_D02484, EUGRSUZ_D02486, EUGRSUZ_D02485, EUGRSUZ_C00446, EUGRSUZ_C00445, EUGRSUZ_C00748, EUGRSUZ_C01042, EUGRSUZ_C01808, EUGRSUZ_C02837, EUGRSUZ_C02888, EUGRSUZ_B00559, EUGRSUZ_B01994, EUGRSUZ_B02006, EUGRSUZ_B01996, EUGRSUZ_B02005
Amidase activity, and indole-3-pyruvate monooxygenase activity: EUGRSUZ_K03435, EUGRSUZ_K03581, EUGRSUZ_J02579, EUGRSUZ_I01380, EUGRSUZ_I01385, EUGRSUZ_I01386, EUGRSUZ_I01383, EUGRSUZ_I01388, EUGRSUZ_I02177, EUGRSUZ_H00831, EUGRSUZ_C01808, EUGRSUZ_C02837, EUGRSUZ_C02888, EUGRSUZ_B01994, EUGRSUZ_B01996, EUGRSUZ_B02005
Amidase activity, and Hormone catabolic process: EUGRSUZ_K03581, EUGRSUZ_J02579, EUGRSUZ_I01380, EUGRSUZ_I01385, EUGRSUZ_I02177, EUGRSUZ_C01808, EUGRSUZ_C02837, EUGRSUZ_C02888, EUGRSUZ_B01994, EUGRSUZ_B01996
Hormone catabolic process, and Amidase, conserved site: EUGRSUZ_J02579, EUGRSUZ_I01380, EUGRSUZ_I02177, EUGRSUZ_C01808, EUGRSUZ_B01996
Flavin monooxygenase FMO: EUGRSUZ_L01045, EUGRSUZ_L00639, EUGRSUZ_L01044, EUGRSUZ_L00638, A0A058ZW79, EUGRSUZ_K03436, EUGRSUZ_H01211, EUGRSUZ_G00316, EUGRSUZ_G01840, EUGRSUZ_F01759, EUGRSUZ_F02758, EUGRSUZ_D02483, EUGRSUZ_D02484, EUGRSUZ_D02486, EUGRSUZ_D02485, EUGRSUZ_C00446, EUGRSUZ_C00445, EUGRSUZ_C00748, EUGRSUZ_B00559
Flavin monooxygenase-like: EUGRSUZ_L01045, EUGRSUZ_L01044, EUGRSUZ_L00638, A0A058ZW79, EUGRSUZ_K03436, EUGRSUZ_H01211, EUGRSUZ_G00316, EUGRSUZ_F01759, EUGRSUZ_D02483, EUGRSUZ_D02484, EUGRSUZ_D02485, EUGRSUZ_C00446
Pyridine nucleotide-disulphide oxidoreductase, and Flavin-binding monooxygenase-like: EUGRSUZ_L01044, A0A058ZW79, EUGRSUZ_K03436, EUGRSUZ_H01211, EUGRSUZ_D02483, EUGRSUZ_D02485, EUGRSUZ_C00446
N,N-dimethylaniline monooxygenase activity, and Peptidase C14, caspase domain: EUGRSUZ_K03434, EUGRSUZ_I02659, EUGRSUZ_G01843, EUGRSUZ_E00455, EUGRSUZ_E00454, EUGRSUZ_E00456, EUGRSUZ_C00775, EUGRSUZ_C03288, EUGRSUZ_B00562, EUGRSUZ_A02943, EUGRSUZ_A02948
N,N-dimethylaniline monooxygenase activity, and Peptidase C14, caspase domain: EUGRSUZ_K03434, EUGRSUZ_I02659, EUGRSUZ_G01843, EUGRSUZ_E00455, EUGRSUZ_C00775, EUGRSUZ_B00562
ABC1 atypical kinase-like domain, and Ubiquinone metabolic process: EUGRSUZ_L02367, EUGRSUZ_L01058, EUGRSUZ_L01057, EUGRSUZ_L01004, EUGRSUZ_K01102, EUGRSUZ_K01624, EUGRSUZ_K02032, EUGRSUZ_K02755, EUGRSUZ_J00216, EUGRSUZ_J01189, EUGRSUZ_J01001, EUGRSUZ_J01633, EUGRSUZ_J01520, EUGRSUZ_J01643, COQ5, COQ6, EUGRSUZ_H00850, EUGRSUZ_H00851, EUGRSUZ_H02832, EUGRSUZ_H03234, EUGRSUZ_H04831, EUGRSUZ_H04663, EUGRSUZ_G02044, EUGRSUZ_G02820, EUGRSUZ_G03148, EUGRSUZ_G03241, EUGRSUZ_F00224, EUGRSUZ_F00205, EUGRSUZ_F00306, EUGRSUZ_F00926, EUGRSUZ_F01068, EUGRSUZ_F01974, EUGRSUZ_F02343, A0A059BS74, EUGRSUZ_F02436, EUGRSUZ_F02339, EUGRSUZ_F03639, EUGRSUZ_E00217, COQ3, EUGRSUZ_D00752, EUGRSUZ_D00815, EUGRSUZ_D02315, EUGRSUZ_C00788, EUGRSUZ_C04023, EUGRSUZ_C03989, EUGRSUZ_B02429, EUGRSUZ_B03145, EUGRSUZ_A00740, EUGRSUZ_A00993
ABC1 atypical kinase-like domain, and Ubiquinone metabolic process: EUGRSUZ_L02367, EUGRSUZ_L01058, EUGRSUZ_L01057, EUGRSUZ_K01102, EUGRSUZ_K01624, EUGRSUZ_K02032, EUGRSUZ_K02755, EUGRSUZ_J00216, EUGRSUZ_J01189, EUGRSUZ_J01633, EUGRSUZ_J01643, COQ5, COQ6, EUGRSUZ_H00850, EUGRSUZ_H00851, EUGRSUZ_H03234, EUGRSUZ_H04663, EUGRSUZ_G02044, EUGRSUZ_G02820, EUGRSUZ_G03241, EUGRSUZ_F00224, EUGRSUZ_F00306, EUGRSUZ_F00926, EUGRSUZ_F01068, EUGRSUZ_F01974, EUGRSUZ_F02343, EUGRSUZ_F02436, EUGRSUZ_F02339, EUGRSUZ_F03639, EUGRSUZ_E00217, COQ3, EUGRSUZ_D00752, EUGRSUZ_C00788, EUGRSUZ_C04023, EUGRSUZ_C03989, EUGRSUZ_B02429, EUGRSUZ_B03145, EUGRSUZ_A00993
ABC1 atypical kinase-like domain, and Ubiquinone biosynthesis: EUGRSUZ_L02367, EUGRSUZ_L01058, EUGRSUZ_L01057, EUGRSUZ_K01102, EUGRSUZ_K02755, EUGRSUZ_J00216, EUGRSUZ_J01643, COQ5, COQ6, EUGRSUZ_H00850, EUGRSUZ_H00851, EUGRSUZ_H03234, EUGRSUZ_H04663, EUGRSUZ_G02044, EUGRSUZ_G02820, EUGRSUZ_F00224, EUGRSUZ_F00926, EUGRSUZ_F01068, EUGRSUZ_F01974, EUGRSUZ_F02343, EUGRSUZ_F02339, EUGRSUZ_F03639, COQ3, EUGRSUZ_D00752, EUGRSUZ_C00788, EUGRSUZ_C04023, EUGRSUZ_C03989, EUGRSUZ_B02429, EUGRSUZ_B03145, EUGRSUZ_A00993
ABC1 atypical kinase-like domain, and Ubiquinone biosynthesis: EUGRSUZ_L02367, EUGRSUZ_L01058, EUGRSUZ_L01057, EUGRSUZ_K01102, EUGRSUZ_K02755, EUGRSUZ_J00216, EUGRSUZ_J01643, COQ5, COQ6, EUGRSUZ_H03234, EUGRSUZ_H04663, EUGRSUZ_G02044, EUGRSUZ_G02820, EUGRSUZ_F00224, EUGRSUZ_F01068, EUGRSUZ_F02343, EUGRSUZ_F02339, EUGRSUZ_F03639, COQ3, EUGRSUZ_D00752, EUGRSUZ_C00788, EUGRSUZ_B02429, EUGRSUZ_B03145, EUGRSUZ_A00993
Ubiquinone biosynthesis, and Ubiquinol biosynthesis: EUGRSUZ_K01102, COQ5, COQ6, EUGRSUZ_H03234, EUGRSUZ_H04663, EUGRSUZ_G02044, COQ3, EUGRSUZ_C00788, EUGRSUZ_B03145, EUGRSUZ_A00993
Ubiquinone biosynthesis, and Magnesium protoporphyrin IX methyltransferase activity: EUGRSUZ_H04663, EUGRSUZ_G02044, EUGRSUZ_C00788, EUGRSUZ_B03145, EUGRSUZ_A00993
ADCK2-like dom, and Regulation of response to reactive oxygen species: EUGRSUZ_L01058, EUGRSUZ_L01057, EUGRSUZ_J00216, EUGRSUZ_F01068, EUGRSUZ_F03639, EUGRSUZ_D00752
Mixed, incl. ABC1 atypical kinase-like domain, and Regulation of protein targeting: EUGRSUZ_L01004, EUGRSUZ_J01001, EUGRSUZ_J01520, EUGRSUZ_H02832, EUGRSUZ_H04831, EUGRSUZ_G03148, EUGRSUZ_F00205, A0A059BS74, EUGRSUZ_D00815, EUGRSUZ_D02315, EUGRSUZ_A00740
ABC1 atypical kinase-like domain, and Pollen receptor-like kinase 1-6/SFR4-like: EUGRSUZ_J01001, EUGRSUZ_J01520, EUGRSUZ_H02832, EUGRSUZ_G03148, EUGRSUZ_F00205, A0A059BS74
Glutathione metabolism: EUGRSUZ_K01272, EUGRSUZ_K01658, EUGRSUZ_K03194, EUGRSUZ_K03030, EUGRSUZ_K03039, EUGRSUZ_K03192, EUGRSUZ_K03024, EUGRSUZ_K03031, EUGRSUZ_K03456, EUGRSUZ_K03509, EUGRSUZ_K03307, EUGRSUZ_J01142, EUGRSUZ_H00154, EUGRSUZ_H00157, EUGRSUZ_H00155, EUGRSUZ_H01166, EUGRSUZ_H01172, EUGRSUZ_H01518, EUGRSUZ_H02573, EUGRSUZ_H02578, EUGRSUZ_H02852, EUGRSUZ_H03905, EUGRSUZ_H04452, EUGRSUZ_G02604, EUGRSUZ_F00396, EUGRSUZ_F01433, EUGRSUZ_F01424, EUGRSUZ_F02921, EUGRSUZ_F03196, EUGRSUZ_E00579, EUGRSUZ_D00025, EUGRSUZ_D01857, EUGRSUZ_D01861, EUGRSUZ_D01856, EUGRSUZ_C00955, EUGRSUZ_C02602, EUGRSUZ_B00498, EUGRSUZ_B00497, EUGRSUZ_B00499, EUGRSUZ_B00496, EUGRSUZ_B00691, EUGRSUZ_B00494, EUGRSUZ_B01733, EUGRSUZ_B02584, EUGRSUZ_B02774, EUGRSUZ_B02780, EUGRSUZ_B02777, EUGRSUZ_B02778, EUGRSUZ_B03440, EUGRSUZ_B03441, EUGRSUZ_A00055, EUGRSUZ_A00257, EUGRSUZ_A00653, EUGRSUZ_A01201, EUGRSUZ_A01198, EUGRSUZ_A01200
Glutathione metabolism: EUGRSUZ_K01272, EUGRSUZ_K01658, EUGRSUZ_K03194, EUGRSUZ_K03030, EUGRSUZ_K03039, EUGRSUZ_K03192, EUGRSUZ_K03024, EUGRSUZ_K03031, EUGRSUZ_K03456, EUGRSUZ_K03509, EUGRSUZ_K03307, EUGRSUZ_J01142, EUGRSUZ_H00154, EUGRSUZ_H00157, EUGRSUZ_H00155, EUGRSUZ_H01166, EUGRSUZ_H01172, EUGRSUZ_H01518, EUGRSUZ_H02573, EUGRSUZ_H02578, EUGRSUZ_H02852, EUGRSUZ_H03905, EUGRSUZ_H04452, EUGRSUZ_F00396, EUGRSUZ_F01433, EUGRSUZ_F02921, EUGRSUZ_E00579, EUGRSUZ_D00025, EUGRSUZ_D01857, EUGRSUZ_D01861, EUGRSUZ_D01856, EUGRSUZ_C00955, EUGRSUZ_C02602, EUGRSUZ_B00498, EUGRSUZ_B00497, EUGRSUZ_B00499, EUGRSUZ_B00496, EUGRSUZ_B00691, EUGRSUZ_B00494, EUGRSUZ_B01733, EUGRSUZ_B02584, EUGRSUZ_B02780, EUGRSUZ_B02778, EUGRSUZ_B03440, EUGRSUZ_B03441, EUGRSUZ_A00055, EUGRSUZ_A00257, EUGRSUZ_A00653, EUGRSUZ_A01201, EUGRSUZ_A01198, EUGRSUZ_A01200
